Organism: Pedobacter caeni. Proteins placed by automatic annotation (unreviewed entries).

Sub-pathway: dUMP from dCTP (dUTP route)
Step 2 of 2: dUTP diphosphatase (EC 3.6.1.23). Genes: dut (SAMN04488522_108274, A0A1M5NUP7)
  dUTP + H2O = dUMP + diphosphate + H(+) [RHEA:10248]

Pathway: dUMP biosynthesis (pyrimidine metabolism) in Pedobacter caeni.
